# Vancomycin resistance - Cellulomonas sp. H30R-01
KEGG pathway celh01502
Organism: Cellulomonas sp. H30R-01 (Prokaryotes > Bacteria > Actinomycetota > Cellulomonas)
Projected from a reference pathway through KEGG orthologs, so not all of it need apply to this organism.
Class: Human Diseases > Drug resistance: antimicrobial

Genes:
* GXP71_09430: D-alanine--D-alanine ligase [K01921; EC 6.3.2.4]
* GXP71_16560: D-alanine--D-alanine ligase [K01921; EC 6.3.2.4]
* alr (GXP71_11110): alanine racemase [K01775; EC 5.1.1.1]
* GXP71_04850: UDP-N-acetylmuramoyl-tripeptide--D-alanyl-D-alanine ligase [K01929; EC 6.3.2.10]
* GXP71_04855: phospho-N-acetylmuramoyl-pentapeptide-transferase [K01000; EC 2.7.8.13]
* GXP71_04870: UDP-N-acetylglucosamine--N-acetylmuramyl-(pentapeptide) pyrophosphoryl-undecaprenol N-acetylglucosamine transferase [K02563; EC 2.4.1.227]
* GXP71_02720: peptidase M15 [K07260; EC 3.4.17.14]
* GXP71_07185: peptidase M15 [K07260; EC 3.4.17.14]
* GXP71_08365: M15 family metallopeptidase [K07260; EC 3.4.17.14]
